A KEGG organism pathway
Organism: Marmota marmota marmota (Alpine marmot) (Eukaryotes > Animals > Mammals > Rodents)
Derived from the reference map by orthology, which does not show that the pathway is active here.

Interactions and regulation (reference wiring, genes placed by orthology)
* Key: -> activation, -| inhibition, => induced expression, =| repressed expression, --- binding, -+- dissociation, ..> indirect effect, -/- lost interaction, ... state change.
* Lamc3 group (Lamc3, Lamb4, Lama1, Lama2, Lama3, Lama5, Lama4, Lamb1, Lamb2, Lamb3, Lamc1, Lamc2) -> the complex of Itgb1 + Itga3
* Vcam1 -> the complex of Itga9 + Itgb1
* Fn1 -> the complex of Itgb1 + Itga5
* Fn1 -> the complex of Itgav + Itgb1
* Col1a2 group (Col1a2, Col1a1, Col2a1, Col4a3, Col4a4, Col4a2, Col4a1, Col4a5, Col4a6, Col6a1, Col6a2, Col6a3, Col6a6, Col6a5, Col9a3, Col9a2, Col9a1, 107143408 [COL6A]) -> the complex of Itgb1 + Itga1
* Lamc3 group -> the complex of Itgb1 + Itga1
* Col1a2 group -> the complex of Itga2 + Itgb1
* Lamc3 group -> the complex of Itga2 + Itgb1
* Chad -> the complex of Itga2 + Itgb1
* Reln -> the complex of Itgb1 + Itga3
* Comp group (Comp, Thbs4, Thbs2, Thbs3, Thbs1) -> the complex of Itgb1 + Itga3
* Lamc3 group -> the complex of Itgb1 + Itga6
* Spp1 -> the complex of Itga9 + Itgb1
* Tnxb group (Tnxb, Tnn, Tnr, Tnc) -> the complex of Itga9 + Itgb1
* Vcam1 -> the complex of Itgb1 + 107138339 [ITGA4]
* Cdh1 -> the complex of Itgae + Itgb7
* Icam1/Icam2/Icam3 -> the complex of Itgal + Itgb2
* Icam1 -> the complex of Itgam + Itgb2
* Fga/Fgb/Fgg -> the complex of Itgam + Itgb2
* Fn1 -> the complex of Itga8 + Itgb1
* Vtn -> the complex of Itga8 + Itgb1
* Tnxb group -> the complex of Itga8 + Itgb1
* Fbn1 -> the complex of Itgb1 + Itga5
* Dspp -> the complex of Itgb1 + Itga5
* Spp1 -> the complex of Itgb1 + Itga5
* Comp group -> the complex of Itgb1 + Itga5
* Spp1 -> the complex of Itgav + Itgb1
* Vtn -> the complex of Itgav + Itgb1
* Vtn -> the complex of Itgav + Itgb3
* Fn1 -> the complex of Itgav + Itgb3
* Vwf -> the complex of Itgav + Itgb3
* Spp1 -> the complex of Itgav + Itgb3
* Col1a2 group -> the complex of Itga10 + Itgb1
* Col1a2 group -> the complex of Itga11 + Itgb1
* Lamc3 group -> the complex of Itgb1 + Itga7
* Lamc3 group -> the complex of Itga6 + Itgb4
* Fn1 -> the complex of 107138339 [ITGA4] + Itgb7
* Fn1 -> the complex of Itgb1 + 107138339 [ITGA4]
* Spp1 -> the complex of Itgb1 + 107138339 [ITGA4]
* Comp group -> the complex of Itgb1 + 107138339 [ITGA4]
* Vcam1 -> the complex of 107138339 [ITGA4] + Itgb7
* Icam1 -> the complex of Itgax + Itgb2
* Fga/Fgb/Fgg -> the complex of Itgax + Itgb2
* Icam3 -> the complex of Itgad + Itgb2
* Vcam1 -> the complex of Itgad + Itgb2
* Fga/Fgb/Fgg -> the complex of Itgad + Itgb2
* the complex of Npnt + Frem2/Frem1 + Fras1 -> the complex of Itga8 + Itgb1
* Fn1 -> the complex of Itga2b + Itgb3
* Vwf -> the complex of Itga2b + Itgb3
* Comp group -> the complex of Itga2b + Itgb3
* Fga/Fgb/Fgg -> the complex of Itga2b + Itgb3
* Comp group -> the complex of Itgav + Itgb3
* Vtn -> the complex of Itgav + Itgb5
* Ibsp -> the complex of Itgav + Itgb5
* Spp1 -> the complex of Itgav + Itgb5
* Dmp1 -> the complex of Itgav + Itgb3
* Fga/Fgb/Fgg -> the complex of Itgav + Itgb3
* Tgfb1 -> the complex of Itgav + Itgb5
* Spp1 -> the complex of 107138339 [ITGA4] + Itgb7
* Fn1 -> the complex of Itgad + Itgb2
* Vtn -> the complex of Itga2b + Itgb3
* Fn1 -> the complex of Itgb6 + Itgav
* Tnxb group -> the complex of Itgb6 + Itgav
* Fn1 -> the complex of Itgb8 + Itgav
* Dspp -> the complex of Itgb6 + Itgav
* Tgfb1 -> the complex of Itgb6 + Itgav
* Tgfb1 -> the complex of Itgb8 + Itgav
* Chad group (Lamc3, Chad, Col1a2, Col1a1, Col2a1, Col4a3, Col4a4, Col4a2, Col4a1, Col4a5, Col4a6, Col6a1, Col6a2, Col6a3, Col6a6, Col6a5, Col9a3, Col9a2, Col9a1, Comp, Thbs4, Thbs2, Thbs3, Frem2, Frem1, Dmp1, Dspp, Fbn1, Fga, Fgb, Fgg, Lamb4, Fn1, Npnt, Lama1, Lama2, Tnxb, Tnn, Tnr, Tnc, Ibsp, Icam1, Icam2, Icam3, Lama3, Lama5, Lama4, Lamb1, Lamb2, Lamb3, Lamc1, Lamc2, Reln, Spp1, Tgfb1, Thbs1, Vcam1, Vtn, Vwf, Fras1, Cdh1, 107143408 [COL6A]) -> the complex of Itgb1 group (Itgb1, Itgb2, Itgb3, Itgb4, Itgb5, Itgb6, Itgb7, Itgb8) + Itga11 group (Itga11, Itga6, Itga1, Itga2, Itga2b, Itga3, Itga5, Itga7, Itga9, Itgad, Itgae, Itgal, Itgam, Itgav, Itgax, Itga10, Itga8, 107138339 [ITGA4])
* the complex of Itgb1 group + Itga11 group -> Flna/Flnb; Tln2/Tln1; Vcl; Pxn; Actn1/Actn4; Fermt2/Fermt1/Fermt3; the complex of Parvg/Parvb/Parva + Lims2/Lims1 + Ilk; Ptk2
* Pxn -> Actb group (Actb, Actg1, 107135766 [ACTB_G1], 107149958 [ACTB_G1], 107158205 [ACTB_G1])
* Vcl -> Actb group
* Tln2/Tln1 -> Actb group
* Flna/Flnb -> Actb group
* the complex of Parvg/Parvb/Parva + Lims2/Lims1 + Ilk -> Actb group; Arhgef6
* Arhgef6 -> Rac1/Rac3; Cdc42
* Cdc42 -> Actb group (indirect effect)
* Rac1/Rac3 -> Actb group (indirect effect)
* Actn1/Actn4 -> Actb group
* Ptk2 -> Pik3r1 group (Pik3r1, Pik3r3, Pik3r2, Pik3cb, Pik3ca, Pik3cd)
* Pik3r1 group -> Akt3/Akt1/Akt2 (indirect effect)
* Akt3/Akt1/Akt2 -> Mtor (phosphorylation)
* Ilk -| Gsk3b (phosphorylation)
* Ilk -> Akt3/Akt1/Akt2 (phosphorylation)
* Gsk3b -| Ctnnb1 (phosphorylation)
* Ctnnb1 -> Ccnd1/Ccnd2/Ccnd3 (indirect effect)
* Egf group (Egf, Vegfc, Vegfd, Hgf, Igf1, Pdgfa, Pgf, Pdgfc, Pdgfd, Vegfa, Vegfb) -> Egfr group (Egfr, Erbb2, Flt1, Flt4, Igf1r, Kdr, Met, Pdgfra, Pdgfrb)
* Egfr group --- Nck2
* Nck2 --- Lims2/Lims1

Genes
* Pik3cb (107143149): phosphatidylinositol 4,5-bisphosphate 3-kinase catalytic subunit beta isoform isoform X1 [K00922; EC 2.7.1.153]
* Pik3ca (107149519): phosphatidylinositol 4,5-bisphosphate 3-kinase catalytic subunit alpha isoform [K00922; EC 2.7.1.153]
* Pik3cd (107155522): phosphatidylinositol 4,5-bisphosphate 3-kinase catalytic subunit delta isoform isoform X1 [K00922; EC 2.7.1.153]
* Ctnnb1 (107145471): catenin beta-1 [K02105]
* Pik3r1 (107139438): phosphatidylinositol 3-kinase regulatory subunit alpha isoform X2 [K02649]
* Pik3r3 (107141811): phosphatidylinositol 3-kinase regulatory subunit gamma [K02649]
* Pik3r2 (107145061): phosphatidylinositol 3-kinase regulatory subunit beta [K02649]
* Gsk3b (107136282): glycogen synthase kinase-3 beta isoform X1 [K03083; EC 2.7.11.26]
* Vwf (107154977): von Willebrand factor [K03900]
* Fga (107141274): fibrinogen alpha chain [K03903]
* Fgb (107141273): fibrinogen beta chain [K03904]
* Fgg (107141276): fibrinogen gamma chain [K03905]
* Egf (107141390): LOW QUALITY PROTEIN: pro-epidermal growth factor [K04357]
* Pdgfa (107155905): platelet-derived growth factor subunit A [K04359]
* Egfr (107146095): epidermal growth factor receptor isoform X1 [K04361; EC 2.7.10.1]
* Pdgfra (107139238): platelet-derived growth factor receptor alpha [K04363; EC 2.7.10.1]
* Rac1 (107155970): ras-related C3 botulinum toxin substrate 1 isoform X2 [K04392]
* Cdc42 (107142153): cell division control protein 42 homolog isoform X2 [K04393]
* Flna (107160271): filamin-A [K04437]
* Akt3 (107140468): RAC-gamma serine/threonine-protein kinase isoform X2 [K04456; EC 2.7.11.1]
* Akt1 (107151082): RAC-alpha serine/threonine-protein kinase isoform X1 [K04456; EC 2.7.11.1]
* Akt2 (107151462): RAC-beta serine/threonine-protein kinase isoform X1 [K04456; EC 2.7.11.1]
* Ccnd1 (107156886): G1/S-specific cyclin-D1 [K04503]
* Comp (107145362): cartilage oligomeric matrix protein [K04659]
* Thbs4 (107152318): thrombospondin-4 [K04659]
* Thbs2 (107153092): thrombospondin-2 [K04659]
* Thbs3 (107156724): thrombospondin-3 isoform X1 [K04659]
* Erbb2 (107160020): receptor tyrosine-protein kinase erbB-2 [K05083; EC 2.7.10.1]
* Igf1r (107148359): insulin-like growth factor 1 receptor [K05087; EC 2.7.10.1]
* Pdgfrb (107154281): platelet-derived growth factor receptor beta [K05089; EC 2.7.10.1]
* Flt1 (107140770): vascular endothelial growth factor receptor 1 [K05096; EC 2.7.10.1]
* Flt4 (107159792): vascular endothelial growth factor receptor 3 [K05097; EC 2.7.10.1]
* Kdr (107139241): vascular endothelial growth factor receptor 2 isoform X1 [K05098; EC 2.7.10.1]
* Met (107144489): hepatocyte growth factor receptor isoform X1 [K05099; EC 2.7.10.1]
* Vegfa (107143955): vascular endothelial growth factor A isoform X1 [K05448]
* Vegfc (107142701): vascular endothelial growth factor C [K05449]
* Vegfd (107144245): vascular endothelial growth factor D [K05449]
* Pdgfc (107141288): platelet derived growth factor C/D [K05450]
* Pdgfd (107145711): platelet derived growth factor C/D [K05450]
* Igf1 (107139962): insulin-like growth factor I isoform X1 [K05459]
* Hgf (107144587): hepatocyte growth factor isoform X1 [K05460]
* Lamc1 (107147313): LOW QUALITY PROTEIN: laminin subunit gamma-1 [K05635]
* Lamb1 (107144537): laminin subunit beta-1 [K05636]
* Lama1 (107139357): laminin subunit alpha-1 [K05637]
* Lama2 (107152136): laminin subunit alpha-2 isoform X1 [K05637]
* Cdh1 (107151067): cadherin-1 [K05689]
* 107135766: actin beta/gamma 1 [K05692]
* 107149958: actin beta/gamma 1 [K05692]
* Actb (107155983): actin, cytoplasmic 1 [K05692]
* Actg1 (107157705): actin, cytoplasmic 2 [K05692]
* 107158205: actin beta/gamma 1 [K05692]
* Actn1 (107146396): alpha-actinin-1 isoform X2 [K05699]
* Actn4 (107151490): alpha-actinin-4 isoform X3 [K05699]
* Vcl (107158154): vinculin [K05700]
* Fn1 (107138669): fibronectin isoform X3 [K05717]
* Itgal (107146950): integrin alpha L [K05718]
* Itgb1 (107140415): integrin beta-1 isoform X2 [K05719]
* Ptk2 (107142960): focal adhesion kinase 1 isoform X22 [K05725; EC 2.7.10.2]
* Arhgef6 (107152533): rho guanine nucleotide exchange factor 6 isoform X1 [K05729]
* Pxn (107158669): paxillin [K05760]
* Col1a2 (107144457): collagen type I alpha [K06236]
* Col1a1 (107150457): collagen type I alpha [K06236]
* Col4a3 (107138412): collagen alpha-3(IV) chain isoform X1 [K06237]
* Col4a4 (107138754): collagen alpha-4(IV) chain isoform X1 [K06237]
* Col4a2 (107140898): collagen alpha-2(IV) chain isoform X1 [K06237]
* Col4a1 (107140899): collagen alpha-1(IV) chain isoform X1 [K06237]
* Col4a5 (107152443): collagen alpha-5(IV) chain [K06237]
* Col4a6 (107152445): collagen alpha-6(IV) chain [K06237]
* Col6a1 (107136178): collagen type VI alpha [K06238]
* Col6a2 (107136556): collagen type VI alpha [K06238]
* Col6a3 (107138836): collagen type VI alpha [K06238]
* Col6a6 (107143406): collagen type VI alpha [K06238]
* Col6a5 (107143407): collagen type VI alpha [K06238]
* 107143408: collagen type VI alpha [K06238]
* Lama3 (107139578): laminin subunit alpha-3 isoform X1 [K06240]
* Lama5 (107152263): laminin subunit alpha-5 [K06240]
* Lama4 (107154678): laminin subunit alpha-4 isoform X1 [K06241]
* Lamb2 (107143494): laminin subunit beta-2 [K06243]
* Lamb3 (107140587): laminin subunit beta-3 [K06244]
* Lamb4 (107144421): laminin subunit beta-4 isoform X1 [K06245]
* Lamc2 (107147312): laminin subunit gamma-2 [K06246]
* Lamc3 (107151993): LOW QUALITY PROTEIN: laminin subunit gamma-3 [K06247]
* Chad (107150450): chondroadherin [K06248]
* Reln (107144562): reelin [K06249; EC 3.4.21.-]
* Spp1 (107153603): secreted phosphoprotein 1 [K06250]
* Vtn (107155267): vitronectin [K06251]
* Tnxb (107143749): tenascin [K06252]
* Tnn (107147354): tenascin [K06252]
* Tnr (107147558): tenascin [K06252]
* Tnc (107152149): tenascin [K06252]
* Ibsp (107153666): integrin binding sialoprotein [K06253]
* Tln2 (107138050): talin [K06271]
* Tln1 (107147806): talin [K06271]
* Ilk (107135604): integrin-linked protein kinase isoform X1 [K06272; EC 2.7.11.1]
* Parvg (107155752): parvin [K06275]
* Parvb (107155753): parvin [K06275]
* Parva (107158033): parvin [K06275]
* Itgam (107146982): integrin alpha-M isoform X1 [K06461]
* Itgax (107146983): integrin alpha X [K06462]
* Itgb2 (107136544): integrin beta-2 [K06464]
* Itga2b (107150514): integrin alpha-IIb [K06476]
* Itga1 (107151901): integrin alpha 1 [K06480]
* Itga2 (107151937): integrin alpha-2 [K06481]
* Itga3 (107150463): integrin alpha-3 isoform X2 [K06482]
* 107138339: integrin alpha 4 [K06483]
* Itga5 (107148757): integrin alpha 5 [K06484]
* Itga6 (107136925): integrin alpha-6 isoform X1 [K06485]
* Icam3 (107145174): intercellular adhesion molecule 3 [K06486]
* Itgav (107138529): integrin alpha-V isoform X1 [K06487]
* Icam1 (107145172): intercellular adhesion molecule 1 [K06490]
* Itgb3 (107160530): integrin beta-3 [K06493]
* Icam2 (107158341): intercellular adhesion molecule 2 [K06523]
* Itgae (107159358): integrin alpha E [K06524]
* Itgb4 (107157773): integrin beta 4 [K06525]
* Vcam1 (107156552): vascular cell adhesion molecule 1 [K06527]
* Itga7 (107140210): integrin alpha 7 [K06583]
* Itga8 (107140227): integrin alpha 8 [K06584]
* Itga9 (107145111): integrin alpha 9 [K06585]
* Itga10 (107160394): integrin alpha 10 [K06586]
* Itga11 (107137983): integrin alpha 11 [K06587]
* Itgb5 (107143103): integrin beta-5 isoform X2 [K06588]
* Itgb6 (107136880): integrin beta 6 [K06589]
* Itgb7 (107148799): integrin beta 7 [K06590]
* Itgb8 (107152630): integrin beta 8 [K06591]
* Itgad (107146985): integrin alpha D [K06594]
* Npnt (107141368): nephronectin [K06824]
* Fbn1 (107137627): fibrillin 1 [K06825]
* Mtor (107155502): serine/threonine-protein kinase mTOR [K07203; EC 2.7.11.1]
* Rac3 (107157825): ras-related C3 botulinum toxin substrate 3 [K07861]
* Col9a3 (107136335): collagen type IX alpha [K08131]
* Col9a2 (107141907): collagen type IX alpha [K08131]
* Col9a1 (107144107): collagen type IX alpha [K08131]
* Ccnd2 (107154990): G1/S-specific cyclin-D2 [K10151]
* Ccnd3 (107143908): G1/S-specific cyclin-D3 isoform X2 [K10152]
* Tgfb1 (107151630): transforming growth factor beta-1 proprotein [K13375]
* Thbs1 (107138240): thrombospondin-1 isoform X1 [K16857]
* Vegfb (107135964): vascular endothelial growth factor B isoform X2 [K16858]
* Pgf (107149280): placenta growth factor isoform X1 [K16859]
* Fermt1 (107139927): kindlin 1 [K17082]
* Fermt2 (107138282): kindlin 2 [K17083]
* Fermt3 (107135960): kindlin 3 [K17084]
* Col2a1 (107148579): collagen type II alpha [K19719]
* Nck2 (107158533): cytoplasmic protein NCK2 [K19862]
* Dmp1 (107153669): dentin matrix acidic phosphoprotein 1 [K23328]
* Lims2 (107136793): LIM and senescent cell antigen-like-containing domain protein 1/2 [K23354]
* Lims1 (107154083): LIM and senescent cell antigen-like-containing domain protein 1/2 [K23354]
* Fras1 (107153629): extracelluar matrix protein FRAS1 [K23379]
* Frem2 (107140857): FRAS1-related extracelluar matrix protein 1/2 [K23380]
* Frem1 (107156512): FRAS1-related extracelluar matrix protein 1/2 [K23380]
* Dspp (107153670): dentin sialophosphoprotein [K23573]
* Flnb (107149602): filamin-B [K27392]

Name of this pathway: Integrin signaling - Marmota marmota marmota (Alpine marmot)
KEGG pathway mmma04518
